Purine metabolism - Cloacibacterium normanense
KEGG pathway cnr00230
Organism: Cloacibacterium normanense (Prokaryotes > Bacteria > Bacteroidota > Cloacibacterium)
Genes are placed on KEGG's reference pathway by orthology. The organism may not use every step.
Only part of this genome's gene assignments is listed here.
Class: Metabolism > Nucleotide metabolism

[Guanine ribonucleotide degradation, GMP => Urate (module M00959, partly present)]
(1) GMP => Guanosine. GMP + H2O <=> Guanosine + Orthophosphate (R01227, EC 3.1.3.5). Catalysed by 5'/3'-nucleotidase: surE (EB819_11150).
(2) Guanosine <=> Guanine. Guanosine + Orthophosphate <=> Guanine + alpha-D-Ribose 1-phosphate (R02147, EC 2.4.2.1). Catalysed by purine-nucleoside phosphorylase: deoD (EB819_09545).
(3) Guanine => Xanthine. Reaction R01676.
(4) Xanthine => Urate. Reaction R02103 or R02107.

[Further reactions]
  5-Phosphoribosylamine => 5'-Phosphoribosylglycinamide. ATP + 5-Phosphoribosylamine + Glycine <=> ADP + Orthophosphate + 5'-Phosphoribosylglycinamide (R04144, EC 6.3.4.13). Catalysed by phosphoribosylamine---glycine ligase: purD (EB819_04120).
  5'-Phosphoribosylglycinamide => 5'-Phosphoribosyl-N-formylglycinamide. 10-Formyltetrahydrofolate + 5'-Phosphoribosylglycinamide <=> Tetrahydrofolate + 5'-Phosphoribosyl-N-formylglycinamide (R04325, EC 2.1.2.2). Catalysed by phosphoribosylglycinamide formyltransferase 1: purN (EB819_04110).
  5-Carboxyamino-1-(5-phospho-D-ribosyl)imidazole <=> 1-(5-Phospho-D-ribosyl)-5-amino-4-imidazolecarboxylate (R07405, EC 5.4.99.18). Catalysed by 5-(carboxyamino)imidazole ribonucleotide mutase: purE (EB819_07160).
  1-(5'-Phosphoribosyl)-5-amino-4-imidazolecarboxamide => 1-(5'-Phosphoribosyl)-5-formamido-4-imidazolecarboxamide. 10-Formyltetrahydrofolate + 1-(5'-Phosphoribosyl)-5-amino-4-imidazolecarboxamide <=> Tetrahydrofolate + 1-(5'-Phosphoribosyl)-5-formamido-4-imidazolecarboxamide (R04560, EC 2.1.2.3). Catalysed by phosphoribosylaminoimidazolecarboxamide formyltransferase / IMP cyclohydrolase: purH (EB819_04115).
  1-(5'-Phosphoribosyl)-5-formamido-4-imidazolecarboxamide <=> IMP. IMP + H2O <=> 1-(5'-Phosphoribosyl)-5-formamido-4-imidazolecarboxamide (R01127, EC 3.5.4.10). Catalysed by phosphoribosylaminoimidazolecarboxamide formyltransferase / IMP cyclohydrolase: purH.
  IMP => Inosine. IMP + H2O <=> Inosine + Orthophosphate (R01126, EC 3.1.3.5). Catalysed by 5'/3'-nucleotidase: surE.
  AMP => Adenosine. AMP + H2O <=> Adenosine + Orthophosphate (R00183, EC 3.1.3.5). Catalysed by 5'/3'-nucleotidase: surE.
  Inosine <=> Hypoxanthine. Inosine + Orthophosphate <=> Hypoxanthine + alpha-D-Ribose 1-phosphate (R01863, EC 2.4.2.1). Catalysed by purine-nucleoside phosphorylase: deoD.
  IMP => Xanthosine 5'-phosphate. IMP + NAD+ + H2O <=> Xanthosine 5'-phosphate + NADH + H+ (R01130, EC 1.1.1.205). Catalysed by IMP dehydrogenase: guaB (EB819_00155).
  Hypoxanthine => IMP. IMP + Diphosphate <=> Hypoxanthine + 5-Phospho-alpha-D-ribose 1-diphosphate (R01132, EC 2.4.2.8). Catalysed by hypoxanthine phosphoribosyltransferase: hpt (EB819_02455).
  Adenine <=> Deoxyadenosine. Deoxyadenosine + Orthophosphate <=> Adenine + 2-Deoxy-D-ribose 1-phosphate (R02557, EC 2.4.2.1). Catalysed by purine-nucleoside phosphorylase: deoD.
  Deoxyadenosine => dAMP. ATP + Deoxyadenosine <=> ADP + dAMP (R02089, EC 2.7.1.76). Catalysed by deoxyadenosine/deoxycytidine kinase: EB819_06430.
  dAMP <=> Deoxyadenosine. dAMP + H2O <=> Deoxyadenosine + Orthophosphate (R02088, EC 3.1.3.5). Catalysed by 5'/3'-nucleotidase: surE.
  Deoxyinosine <=> Hypoxanthine. Deoxyinosine + Orthophosphate <=> Hypoxanthine + 2-Deoxy-D-ribose 1-phosphate (R02748, EC 2.4.2.1). Catalysed by purine-nucleoside phosphorylase: deoD.
  Adenosine <=> Adenine. Adenosine + Orthophosphate <=> Adenine + alpha-D-Ribose 1-phosphate (R01561, EC 2.4.2.1). Catalysed by purine-nucleoside phosphorylase: deoD.
  Xanthine => Xanthosine 5'-phosphate. Xanthosine 5'-phosphate + Diphosphate <=> Xanthine + 5-Phospho-alpha-D-ribose 1-diphosphate (R02142, EC 2.4.2.8). Catalysed by hypoxanthine phosphoribosyltransferase: hpt.
  Xanthosine 5'-phosphate => Xanthosine. Xanthosine 5'-phosphate + H2O <=> Xanthosine + Orthophosphate (R02719, EC 3.1.3.5). Catalysed by 5'/3'-nucleotidase: surE.
  Xanthosine <=> Xanthine. Xanthosine + Orthophosphate <=> Xanthine + alpha-D-Ribose 1-phosphate (R02297, EC 2.4.2.1). Catalysed by purine-nucleoside phosphorylase: deoD.
  GMP => IMP. IMP + Ammonia + NADP+ <=> GMP + NADPH + H+ (R01134, EC 1.7.1.7). Catalysed by GMP reductase: guaC (EB819_11170).
  Guanine => GMP. GMP + Diphosphate <=> Guanine + 5-Phospho-alpha-D-ribose 1-diphosphate (R01229, EC 2.4.2.8). Catalysed by hypoxanthine phosphoribosyltransferase: hpt.
  dGTP => dGMP. dGTP + H2O <=> dGMP + Diphosphate (R01855, EC 3.6.1.-). Catalysed by XTP/dITP diphosphohydrolase: rdgB (EB819_04840).
  dGMP <=> Deoxyguanosine. dGMP + H2O <=> Deoxyguanosine + Orthophosphate (R01968, EC 3.1.3.5). Catalysed by 5'/3'-nucleotidase: surE.
  Deoxyguanosine <=> Guanine. Deoxyguanosine + Orthophosphate <=> Guanine + 2-Deoxy-D-ribose 1-phosphate (R01969, EC 2.4.2.1). Catalysed by purine-nucleoside phosphorylase: deoD.
  dGTP => Deoxyguanosine. dGTP + H2O <=> Deoxyguanosine + Triphosphate (R01856, EC 3.1.5.1). Catalysed by dGTPase: dgt (EB819_03750).
  GTP => Guanosine 3'-diphosphate 5'-triphosphate. ATP + GTP <=> AMP + Guanosine 3'-diphosphate 5'-triphosphate (R00429, EC 2.7.6.5). Catalysed by GTP diphosphokinase / guanosine-3',5'-bis(diphosphate) 3'-diphosphatase: EB819_04280.
  Guanosine 3',5'-bis(diphosphate) <=> GDP. Guanosine 3',5'-bis(diphosphate) + H2O <=> GDP + Diphosphate (R00336, EC 3.1.7.2). Catalysed by GTP diphosphokinase / guanosine-3',5'-bis(diphosphate) 3'-diphosphatase: EB819_04280.
  ITP => IMP. ITP + H2O <=> IMP + Diphosphate (R00720, EC 3.6.1.66). Catalysed by XTP/dITP diphosphohydrolase: rdgB.
  XTP => Xanthosine 5'-phosphate. XTP + H2O <=> Xanthosine 5'-phosphate + Diphosphate (R02720, EC 3.6.1.66). Catalysed by XTP/dITP diphosphohydrolase: rdgB.
  dITP => 2'-Deoxyinosine 5'-phosphate. dITP + H2O <=> 2'-Deoxyinosine 5'-phosphate + Diphosphate (R03531, EC 3.6.1.66). Catalysed by XTP/dITP diphosphohydrolase: rdgB.
  3'-AMP => Adenosine. 3'-AMP + H2O <=> Adenosine + Orthophosphate (R01562, EC 3.1.3.6). Catalysed by 5'/3'-nucleotidase: surE.
  Guanosine 3'-phosphate => Guanosine. Guanosine 3'-phosphate + H2O <=> Guanosine + Orthophosphate (R02148, EC 3.1.3.6). Catalysed by 5'/3'-nucleotidase: surE.

[Modules complete in this genome]
  De novo purine biosynthesis, PRPP + glutamine => IMP (M00048)
